Galactose metabolism in Caloranaerobacter azorensis DSM 13643

Class: Carbohydrate metabolism. Proteins placed by automatic annotation (unreviewed entries).

Member: galactokinase (EC 2.7.1.6). Genes: galK (SAMN02745135_01462, A0A1M5UL04)
  alpha-D-galactose + ATP = alpha-D-galactose 1-phosphate + ADP + H(+) [RHEA:13553]
Member: UDP-glucose--hexose-1-phosphate uridylyltransferase (EC 2.7.7.12). Genes: galT (SAMN02745135_01461, A0A1M5UJS7)
  alpha-D-galactose 1-phosphate + UDP-alpha-D-glucose = alpha-D-glucose 1-phosphate + UDP-alpha-D-galactose [RHEA:13989]
Member: UDP-glucose 4-epimerase (EC 5.1.3.2). Genes: SAMN02745135_00817 (A0A1M5T0K5)
  UDP-alpha-D-glucose = UDP-alpha-D-galactose [RHEA:22168]
